Lipoprotein biosynthesis (signal peptide cleavage) in Companilactobacillus pabuli

Class: Protein modification. Proteins placed by automatic annotation (unreviewed entries).

Other members. Genes: lspA (G6534_05165, A0A7L7KZZ4)
